EMBL GEMs Chromohalobacter japonicus CJ: Carbohydrates and related molecules
Organism: Chromohalobacter japonicus CJ
8 reactions and 4 genes.
The model file names no subsystems; reactions are grouped by the subsystem or pathway that their identifiers have in BiGG, VMH, KEGG or MetaCyc, so a group may be only a fragment of its pathway.

- H2O + NAD+ + Propanal -> 2 H+ + NADH + Propionate (n-C3:0) in the cytosol. Aldehyde dehydrogenase  propanal  NAD, encoded by WP_040240836.1.
- H2O + NAD+ + Aminoacetaldehyde -> Glycine + H+ + NADH in the cytosol. Aldehyde dehydrogenase  aminoacetaldehyde  NAD, encoded by WP_040240836.1.
- D Galactarate -> H2O + 5 Dehydro 4 deoxy D glucarate in the cytosol. Galactarate dehydratase (EC 4.2.1.42), encoded by WP_040243537.1.
- 5 Dehydro 4 deoxy D glucarate -> Pyruvate + 2 Hydroxy 3 oxopropanoate in the cytosol. 5 dehydro 4 deoxyglucarate aldolase (EC 4.1.2.20), no gene assigned.
- (R)-Glycerate + NAD+ <-> H+ + NADH + 2 Hydroxy 3 oxopropanoate in the cytosol. 2 hydroxy 3 oxopropionate reductase  NAD (EC 1.1.1, 1.1.1.60), no gene assigned.
- D-Glucarate -> H2O + 5 Dehydro 4 deoxy D glucarate in the cytosol. Glucarate dehydratase (EC 4.2.1.40), encoded by WP_082021298.1.
- ATP + 2-Inosose -> ADP + Dihydroxyacetone phosphate + 2 H+ + Malonate semialdehyde in the cytosol. Inositol catabolic reactions  lumped, no gene assigned.
- H+ + L-tartrate -> CO2 + (R)-Glycerate in the cytosol. Tartrate decarboxylase (EC 4.1.1.73), encoded by WP_040244616.1.

Genes: WP_040240836.1, WP_040243537.1, WP_082021298.1, WP_040244616.1